Gut microbiome atlas model msp_0756: Histidine metabolism
Organism: unclassified Blautia (metagenomic species pangenome msp_0756)
11 reactions.
The model file names no subsystems; reactions are grouped by the subsystem or pathway that their identifiers have in BiGG, VMH, KEGG or MetaCyc, so a group may be only a fragment of its pathway.

reaction | equation | compartment | EC | gene rule | PMID
1-(5-Phospho-D-ribosyl)-ATP:pyrophosphate phosphoribosyl-transferase | ATP + PRPP → PPi + Phosphoribosyl-ATP | cytosol | 2.4.2.17 | - | -
Phosphoribosyl-ATP pyrophosphohydrolase | H2O + Phosphoribosyl-ATP → PPi + Phosphoribosyl-AMP | cytosol | 3.6.1.31 | - | -
1-(5-phospho-D-ribosyl)-AMP 1,6-hydrolase | H2O + Phosphoribosyl-AMP ⇌ phosphoribosylformiminoaicar-phosphate | cytosol | 3.5.4.19 | - | -
N-(5'-Phospho-D-ribosylformimino)-5-amino-1- | phosphoribosylformiminoaicar-phosphate ⇌ phosphoribulosylformimino-AICAR-phosphate | cytosol | 5.3.1.16 | - | -
Imidazole-glycerol-3-phosphate synthase | L-Glutamine + phosphoribulosylformimino-AICAR-phosphate → L-Glutamate + H+ + D-erythro-imidazol-glycerol-phosphate + AICAR | cytosol | 2.4.2.-, 4.1.3.-, 4.3.2.10 | - | -
5-Amino-2-oxopentanoate:2-oxoglutarate aminotransferase | 2-Oxoglutarate + L-histidinol-phosphate ⇌ L-Glutamate + imidazole acetol-phosphate | cytosol | 2.6.1.9 | - | -
D-erythro-1-(Imidazol-4-yl)glycerol 3-phosphate hydro-lyase | D-erythro-imidazol-glycerol-phosphate → H2O + imidazole acetol-phosphate | cytosol | 4.2.1.19 | - | -
L-Histidine:beta-alanine ligase (AMP-forming) | ATP + beta-Alanine + L-Histidine → PPi + AMP + Carnosine | cytosol | 6.3.2.11 | - | -
L-Histidinol-phosphate phosphohydrolase | H2O + L-histidinol-phosphate → Phosphate + H+ + L-Histidinol | cytosol | 3.1.3.15 | - | -
N(pai)-Methyl-L-histidine:beta-alanine ligase (AMP-forming) | ATP + beta-Alanine + 1-Methylhistidine → PPi + AMP + Anserine | cytosol | 3.4.13.20, 6.3.2.11 | - | -
Imidazole acetaldehyde:NAD+ oxidoreductase | H2O + NAD + Imidazole acetaldehyde → NADH + 2 H+ + 4-Imidazoleacetate | cytosol | 1.2.1.3 | - | -